Protein biosynthesis > organelle machinery > plastidial ribosome > large ribosomal subunit proteome > component psRPL12
Trifolium pratense, MapMan bin assignment (PLAZA 5.0)

Identifier: 17.7.2.1.10
Parent bin: Protein biosynthesis > organelle machinery > plastidial ribosome > large ribosomal subunit proteome

Genes assigned to this bin (1):
- TPR.G27369
